Organism: Oryza sativa Japonica Group
Source: MapMan bin assignment (MapMan store resource 541)

Genes assigned to this bin (1):
- LOC4333340 (arabinosyltransferase XEG113)

MapMan bin: Cell wall organisation > cell wall proteins > hydroxyproline-rich glycoprotein activities > extensin activities > extensin glycosylation > beta-1,3-arabinofuranosyltransferase (XEG113)
Identifier: 21.4.1.3.3.4
Parent bin: Cell wall organisation > cell wall proteins > hydroxyproline-rich glycoprotein activities > extensin activities > extensin glycosylation
